Tetrahydrofolate biosynthesis in Verticillium longisporum

Class: Cofactor biosynthesis. Proteins placed by automatic annotation (unreviewed entries).

Sub-pathway: 4-aminobenzoate from chorismate
Step 1 of 2: aminodeoxychorismate synthase (EC 2.6.1.85). Genes: BN1708_001269 (A0A0G4MN61)
  chorismate + L-glutamine = 4-amino-4-deoxychorismate + L-glutamate [RHEA:11672]

Sub-pathway: 7,8-dihydrofolate from 2-amino-4-hydroxy-6-hydroxymethyl-7,8-dihydropteridine diphosphate and 4-aminobenzoate
Step 1 of 2: dihydropteroate synthase (EC 2.5.1.15); 2-amino-4-hydroxy-6-hydroxymethyldihydropteridine diphosphokinase (EC 2.7.6.3). Genes: BN1708_009377 (A0A0G4KGA6)
  (7,8-dihydropterin-6-yl)methyl diphosphate + 4-aminobenzoate = 7,8-dihydropteroate + diphosphate [RHEA:19949]
  6-hydroxymethyl-7,8-dihydropterin + ATP = (7,8-dihydropterin-6-yl)methyl diphosphate + AMP + H(+) [RHEA:11412]
Step 1 of 2: dihydropteroate synthase (EC 2.5.1.15); 2-amino-4-hydroxy-6-hydroxymethyldihydropteridine diphosphokinase (EC 2.7.6.3); dihydroneopterin aldolase (EC 4.1.2.25). Genes: BN1708_006047 (A0A0G4MGX5)
  (7,8-dihydropterin-6-yl)methyl diphosphate + 4-aminobenzoate = 7,8-dihydropteroate + diphosphate [RHEA:19949]
  6-hydroxymethyl-7,8-dihydropterin + ATP = (7,8-dihydropterin-6-yl)methyl diphosphate + AMP + H(+) [RHEA:11412]
  7,8-dihydroneopterin = 6-hydroxymethyl-7,8-dihydropterin + glycolaldehyde [RHEA:10540]

Not placed at a step:
Other members. Genes: BN1708_013231 (A0A0G4LII6), BN1708_006297 (A0A0G4NL15)
